# Coenzyme metabolism > chlorophyll metabolism > chlorophyll catabolism > PAO-phyllobilin pathway > magnesium dechelatase (SGR)

Organism: Citrus clementina
Source: MapMan bin assignment (PLAZA 5.0)

Genes assigned to this bin (2):
- LOC18042295 (protein STAY-GREEN LIKE, chloroplastic)
- LOC18047161 (protein STAY-GREEN, chloroplastic)

Identifier: 7.13.2.5.1
Parent bin: Coenzyme metabolism > chlorophyll metabolism > chlorophyll catabolism > PAO-phyllobilin pathway
